Organism: Chondrus crispus
Source: MapMan bin assignment (Mercator4 X4, Ensembl Plants 39)

Delta-7/delta-9 desaturase (1):
- CHC_T00009557001 (stearoyl-CoA desaturase Delta-9 fatty acid desaturase)

Omega-3/omega-6 desaturase (2):
- CHC_T00008296001 (delta12 fatty acid desaturase)
- CHC_T00009454001 (Omega-3 fatty acid desaturase)

Subgroup 4 (5):
CHC_T00000399001, CHC_T00008438001, CHC_T00008580001, CHC_T00004694001, CHC_T00009104001

MapMan bin: Lipid metabolism > fatty acid synthesis > fatty acid desaturation and elongation
Identifier: 5.1.9
Parent bin: Lipid metabolism > fatty acid synthesis
Child terms with annotated genes: Lipid metabolism > fatty acid synthesis > fatty acid desaturation and elongation > delta-7/delta-9 fatty acid desaturase (1); Lipid metabolism > fatty acid synthesis > fatty acid desaturation and elongation > omega-3/omega-6 fatty acid desaturase (2); Lipid metabolism > fatty acid synthesis > fatty acid desaturation and elongation > fatty acid elongation (5)
